TADA2A: predicted functional interactions
Reactome functional interaction network. Organism: Homo sapiens.

TADA2A has a predicted functional interaction (classifier score) with ATXN7 (0.89), BRPF1 (0.92), CDC5L (0.89), CDCA7L (0.91), CDK8 (0.89), DMAP1 (0.92), ELP3 (0.92), ELP4 (0.92), GATA4 (0.89), GTF2B (0.92), HDAC1 (0.89), HNRNPC (0.89), HSP90AB1 (0.89), IKZF5 (0.91), ING3 (0.92), ING5 (0.92), KAT8 (0.92), KDM1A (0.89), KDM5C (0.89), MED1 (0.94), MED12 (0.91), MED13 (0.94), MED14 (0.94), MED15 (0.91), MED16 (0.94), MED17 (0.94), MED18 (0.98), MED20 (0.98), MED22 (0.91), MED23 (0.96), MED26 (0.98), MED27 (0.91), MED29 (0.91), MED30 (0.89), MED31 (0.94), MED4 (0.91), MED6 (0.94), MED8 (0.96), MRGBP (0.92), MSL3 (0.92), PBRM1 (0.92), POLE3 (0.88), POLR2A (0.94), RCOR1 (0.89), SIN3A (0.93), SMARCD2 (0.92), SNW1 (0.91), SRCAP (0.92), SUDS3 (0.92), SUPT20H (0.89), SUPT3H (0.97), SUPT7L (0.91), TADA1 (0.96), TADA2B (0.96), TAF10 (0.97), TAF1L (0.92), TAF5L (0.98), TAF6L (0.96), TAF9 (0.96), TCF3 (0.89), TRRAP (0.99), USP22 (0.97), YEATS4 (0.92), ZNF417 (0.91), ZNF564 (0.91), ZNF688 (0.91).